# Biosynthesis of unsaturated fatty acids - Streptomyces cynarae
KEGG pathway scyn01040
Organism: Streptomyces cynarae (Prokaryotes > Bacteria > Actinomycetota > Streptomyces)
Genes are placed on KEGG's reference pathway by orthology. The organism may not use every step.
Class: Metabolism > Lipid metabolism

Reactions:
- (6Z,9Z,12Z,15Z,18Z,21Z)-Tetracosahexaenoyl-CoA => (2E,6Z,9Z,12Z,15Z,18Z,21Z)-Tetracosaheptaenoyl-CoA. (6Z,9Z,12Z,15Z,18Z,21Z)-Tetracosahexaenoyl-CoA + Oxygen <=> (2E,6Z,9Z,12Z,15Z,18Z,21Z)-Tetracosaheptaenoyl-CoA + Hydrogen peroxide (R07934, EC 1.3.3.6). Catalysed by acyl-CoA oxidase: N8I84_17755.
- (6Z,9Z,12Z,15Z,18Z)-Tetracosapentaenoyl-CoA => (2E,6Z,9Z,12Z,15Z,18Z)-Tetracosahexaenoyl-CoA. (6Z,9Z,12Z,15Z,18Z)-Tetracosapentaenoyl-CoA + Oxygen <=> (2E,6Z,9Z,12Z,15Z,18Z)-Tetracosahexaenoyl-CoA + Hydrogen peroxide (R07950, EC 1.3.3.6). Catalysed by acyl-CoA oxidase: N8I84_17755.
- Palmitoyl-CoA => Hexadecanoic acid. Palmitoyl-CoA + H2O <=> CoA + Hexadecanoic acid (R01274, EC 3.1.2.20). Catalysed by acyl-CoA thioesterase II: tesB (N8I84_15295), N8I84_35090.
- Octadecanoyl-[acyl-carrier protein] => Oleoyl-[acyl-carrier protein]. Octadecanoyl-[acyl-carrier protein] + 2 Reduced ferredoxin + Oxygen + 2 H+ <=> Oleoyl-[acyl-carrier protein] + 2 Oxidized ferredoxin + 2 H2O (R03370, EC 1.14.19.2). Catalysed by acyl-[acyl-carrier protein] desaturase: N8I84_34075.
- Stearoyl-CoA => Oleoyl-CoA. Stearoyl-CoA + 2 Ferrocytochrome b5 + Oxygen + 2 H+ <=> Oleoyl-CoA + 2 Ferricytochrome b5 + 2 H2O (R02222, EC 1.14.19.1). Catalysed by stearoyl-CoA desaturase (Delta-9 desaturase): N8I84_17245.
- Links Stearoyl-CoA and Oleoyl-CoA. Stearoyl-CoA + NADPH + H+ + Oxygen <=> Oleoyl-CoA + NADP+ + 2 H2O (R12048, EC 1.14.19.-). Catalysed by NADPH-dependent stearoyl-CoA 9-desaturase: N8I84_31905; stearoyl-CoA 9-desaturase NADPH oxidoreductase: N8I84_31910.
- Palmitoyl-CoA => Palmitoleoyl-CoA. Palmitoyl-CoA + 2 Ferrocytochrome b5 + Oxygen + 2 H+ <=> Palmitoleoyl-CoA + 2 Ferricytochrome b5 + 2 H2O (R12173, EC 1.14.19.1). Catalysed by stearoyl-CoA desaturase (Delta-9 desaturase): N8I84_17245.
